Serotonin biosynthesis in Leucopsar rothschildi

Class: Aromatic compound metabolism. Proteins placed by automatic annotation (unreviewed entries).

Sub-pathway: serotonin from L-tryptophan
Step 1 of 2: tryptophan 5-monooxygenase (EC 1.14.16.4). Genes: Tph2 (LEUROT_R09193, A0A7K8EES7), Tph1 (LEUROT_R07500, A0A7K8EQX7)
  (6R)-L-erythro-5,6,7,8-tetrahydrobiopterin + L-tryptophan + O2 = 5-hydroxy-L-tryptophan + (4aS,6R)-4a-hydroxy-L-erythro-5,6,7,8-tetrahydrobiopterin [RHEA:16709]
